Biosynthesis of various plant secondary metabolites - Campylobacter corcagiensis
KEGG pathway ccor00999
Organism: Campylobacter corcagiensis (Prokaryotes > Bacteria > Campylobacterota > Campylobacter)
The steps and any description are KEGG's general ones. This genome's genes are matched to them by orthology.
Class: Metabolism > Biosynthesis of other secondary metabolites

Reactions:
- L-Methionine => S-Adenosyl-L-methionine. Orthophosphate + Diphosphate + S-Adenosyl-L-methionine <=> ATP + L-Methionine + H2O (R00177, EC 2.5.1.6). Catalysed by S-adenosylmethionine synthetase: metK (CCORG_1152).
- 3-Dehydroshikimate => 3,5-Dehydroshikimate. 3-Dehydroshikimate + NADP+ <=> 3,5-Dehydroshikimate + NADPH + H+ (R12885, EC 1.1.1.25). Catalysed by shikimate dehydrogenase: aroE (CCORG_0262).
